A KEGG organism pathway
Organism: Streptomyces halobius (Prokaryotes > Bacteria > Actinomycetota > Streptomyces)
The steps and any description are KEGG's general ones. This genome's genes are matched to them by orthology.

Reaction sequence 1 (genes listed for only part of it):
Step 1: L-Lysine => 5-Aminopentanamide. L-Lysine + Oxygen <=> 5-Aminopentanamide + CO2 + H2O (R00449, EC 1.13.12.2). Catalysed by lysine 2-monooxygenase: K9S39_35895.
Step 2: 5-Aminopentanamide => 5-Aminopentanoate. 5-Aminopentanamide + H2O <=> 5-Aminopentanoate + Ammonia (R02273, EC 3.5.1.30). Catalysed by 5-aminopentanamidase: K9S39_35890.
Step 3: 5-Aminopentanoate <=> 5-Oxopentanoate. 5-Aminopentanoate + 2-Oxoglutarate <=> 5-Oxopentanoate + L-Glutamate (R02274, EC 2.6.1.48). Catalysed by 4-aminobutyrate aminotransferase / (S)-3-amino-2-methylpropionate transaminase / 5-aminovalerate transaminase: gabT (K9S39_14025).
Step 4: 5-Oxopentanoate <=> Glutarate. 5-Oxopentanoate + NAD+ + H2O <=> Glutarate + NADH + H+ (R02401, EC 1.2.1.20). Catalysed by succinate-semialdehyde dehydrogenase / glutarate-semialdehyde dehydrogenase: K9S39_07550, K9S39_18290.
Step 5: Glutarate + 2-Oxoglutarate => (S)-2-Hydroxyglutarate + Succinate. Reaction R12216. No gene is listed for this step.
Step 6: (S)-2-Hydroxyglutarate => 2-Oxoglutarate. (S)-2-Hydroxyglutarate + Quinone <=> 2-Oxoglutarate + Hydroquinone (R12217, EC 1.1.5.13). Catalysed by (S)-2-hydroxyglutarate dehydrogenase: lhgO (K9S39_24330).
Step 7: From the product of step 4: Glutarate => Glutaryl-CoA. Reaction R13035. No gene is listed for this step.
Step 8: Glutaryl-CoA => Crotonoyl-CoA. Glutaryl-CoA + Electron-transferring flavoprotein <=> Crotonoyl-CoA + Reduced electron-transferring flavoprotein + CO2 (R02488, EC 1.3.8.6). Catalysed by glutaryl-CoA dehydrogenase: K9S39_00235, K9S39_34295.
Step 9: Crotonoyl-CoA => (S)-3-Hydroxybutanoyl-CoA. (S)-3-Hydroxybutanoyl-CoA <=> Crotonoyl-CoA + H2O (R03026, EC 4.2.1.17). Catalysed by enoyl-CoA hydratase: K9S39_15235; 3-hydroxyacyl-CoA dehydrogenase / enoyl-CoA hydratase / 3-hydroxybutyryl-CoA epimerase: K9S39_08120.
Step 10: (S)-3-Hydroxybutanoyl-CoA <=> Acetoacetyl-CoA. (S)-3-Hydroxybutanoyl-CoA + NAD+ <=> Acetoacetyl-CoA + NADH + H+ (R01975, EC 1.1.1.35). Catalysed by 3-hydroxyacyl-CoA dehydrogenase / enoyl-CoA hydratase / 3-hydroxybutyryl-CoA epimerase: K9S39_08120.
Step 11: Acetoacetyl-CoA => Acetyl-CoA. 2 Acetyl-CoA <=> CoA + Acetoacetyl-CoA (R00238, EC 2.3.1.9). Catalysed by acetyl-CoA C-acetyltransferase: K9S39_08125, K9S39_15480, K9S39_27175, K9S39_37340.

Further reactions:
L-2-Aminoadipate 6-semialdehyde <=> L-2-Aminoadipate (R13037). Catalysed by L-aminoadipate-semialdehyde dehydrogenase: K9S39_38860.
Enzyme N6-(dihydrolipoyl)lysine => Enzyme N6-(lipoyl)lysine. Enzyme N6-(dihydrolipoyl)lysine + NAD+ <=> Enzyme N6-(lipoyl)lysine + NADH + H+ (R07618, EC 1.8.1.4). Catalysed by dihydrolipoyl dehydrogenase: lpdA (K9S39_12305), lpdA (K9S39_32175).
L-Lysine => N6-(L-1,3-Dicarboxypropyl)-L-lysine. N6-(L-1,3-Dicarboxypropyl)-L-lysine + NAD+ + H2O <=> L-Lysine + 2-Oxoglutarate + NADH + H+ (R00715, EC 1.5.1.7). Catalysed by saccharopine dehydrogenase (NAD+, L-lysine forming): K9S39_10125.
4-Trimethylammoniobutanal => 4-Trimethylammoniobutanoate. 4-Trimethylammoniobutanal + NAD+ + H2O <=> 4-Trimethylammoniobutanoate + NADH + H+ (R03283, EC 1.2.1.3). Catalysed by aldehyde dehydrogenase (NAD+): K9S39_17595, K9S39_20620, K9S39_31420, K9S39_34500, K9S39_37770.

Compounds on the reference map, across all species:
Acetyl-CoA; 2-Oxoglutarate; Glycine; Succinate; L-Lysine; Thiamin diphosphate; Butanoyl-CoA; Acetoacetate; 2-Oxoadipate; Acetoacetyl-CoA; L-Pipecolate; 5-Aminopentanoate; N6-(L-1,3-Dicarboxypropyl)-L-lysine; (S)-2,3,4,5-Tetrahydropyridine-2-carboxylate; Carnitine; Glutarate; Glutaryl-CoA; D-Lysine; Crotonoyl-CoA; L-2-Aminoadipate; 5-Aminopentanamide; (R)-2-Hydroxyglutarate; (3S)-3,6-Diaminohexanoate; (S)-3-Hydroxybutanoyl-CoA; 4-Trimethylammoniobutanal; 4-Trimethylammoniobutanoate; (3S,5S)-3,5-Diaminohexanoate; Procollagen 5-hydroxy-L-lysine; (3S)-3-Hydroxy-N6,N6,N6-trimethyl-L-lysine; Cadaverine; Protein lysine; N6-Acetyl-L-lysine; 5-Acetamidopentanoate; (S)-2-Hydroxyglutarate; 6-Amino-2-oxohexanoate; 5-Oxopentanoate; 5-Phosphooxy-L-lysine; (S)-5-Amino-3-oxohexanoic acid; N6,N6,N6-Trimethyl-L-lysine; D-Lysopine; L-2-Aminoadipate 6-semialdehyde; Delta1-Piperideine-2-carboxylate; 5-(D-Galactosyloxy)-L-lysine-procollagen; (2R,5S)-2,5-Diaminohexanoate; L-3-Aminobutyryl-CoA; Protein N6-methyl-L-lysine; Protein N6,N6-dimethyl-L-lysine; Protein N6,N6,N6-trimethyl-L-lysine; 6-Acetamido-2-oxohexanoate; 2-Amino-5-oxohexanoate; [Dihydrolipoyllysine-residue succinyltransferase] S-glutaryldihydrolipoyllysine; 5-Aminopentanal; Enzyme N6-(lipoyl)lysine; Enzyme N6-(dihydrolipoyl)lysine; L-Hydroxylysine; 4-Carboxy-1-hydroxybutyryl-ThPP

This pathway is Lysine degradation - Streptomyces halobius.
KEGG pathway shau00310
Class: Metabolism > Amino acid metabolism

Related pathways:
Citrate cycle (TCA cycle); Lysine biosynthesis; Penicillin and cephalosporin biosynthesis; Biotin metabolism
